676739534 targets
Sisymbrium irio, PlantRegMap

Method: promoter motif matches that lie in conserved elements or pass the FunTFBS conservation filter

Targets with a functional binding site (FunTFBS) (15):
676758986, 676760780, 676727272, 676744622, 676777054, 676784814, 676774836, 676781640, 676743100, 676714234, 676729274, 676719480, 676739342, 676771704, 676714342

Targets with a motif in a conserved element (156):
676707930, 676709898, 676712388, 676712390, 676712478, 676712950, 676715044, 676716526, 676716948, 676717114, 676717160, 676717880, 676718152, 676719410, 676719494, 676721020, 676721022, 676721776, 676722146, 676723118, 676723146, 676723352, 676723372, 676723374, 676723414,
676725448, 676725620, 676725802, 676726872, 676726874, 676727216, 676727584, 676727990, 676728928, 676730698, 676730700, 676730748, 676731578, 676733100, 676733636, 676734782, 676734810, 676734814, 676734910, 676734912, 676735752, 676737240, 676739364, 676739546, 676739572,
676739574, 676739766, 676740642, 676741310, 676742082, 676742170, 676742312, 676742592, 676742896, 676743080, 676743102, 676743384, 676743486, 676743668, 676743878, 676745788, 676745810, 676746510, 676748140, 676748170, 676748278, 676748566, 676749254, 676749320, 676749486,
676750622, 676751320, 676751888, 676751994, 676752002, 676752150, 676752232, 676752316, 676752422, 676752494, 676752648, 676752670, 676753020, 676753264, 676753430, 676753544, 676753572, 676753574, 676753998, 676754856, 676755210, 676755266, 676755530, 676755532, 676755708,
676756070, 676756072, 676756076, 676756090, 676756390, 676756786, 676758466, 676758468, 676758502, 676758510, 676758520, 676759536, 676760646, 676760906, 676762618, 676762676, 676763728, 676764326, 676764914, 676765382, 676765744, 676765760, 676766622, 676770730, 676772342,
676773158, 676773208, 676773810, 676773812, 676774438, 676774564, 676775908, 676776608, 676777508, 676777808, 676778134, 676779130, 676780740, 676781684, 676781772, 676785208, 676785922, 676786070, 676786072, 676786138, 676787856, 676788102, 676788142, 676788950, 676789094,
676789220, 676789678, 676789998, 676790356, 676792720, 676794040
